L-phenylalanine biosynthesis in Sphingomonas chungangi

Class: Amino-acid biosynthesis. Proteins placed by automatic annotation (unreviewed entries).

Sub-pathway: phenylpyruvate from prephenate
Step 1 of 1: prephenate dehydratase (EC 4.2.1.51). Genes: HZF05_01775 (A0A838L2D9)
  prephenate + H(+) = 3-phenylpyruvate + CO2 + H2O [RHEA:21648]
